EMBL GEMs Hyalangium minutum DSM 14724: Anaplerotic Reactions
Organism: Hyalangium minutum DSM 14724
7 reactions and 9 genes.
The model file names no subsystems; reactions are grouped by the subsystem or pathway that their identifiers have in BiGG, VMH, KEGG or MetaCyc, so a group may be only a fragment of its pathway.

1. Isocitrate lyase, EC 4.1.3.1
   Isocitrate → Glyoxylate + Succinate  (cytosol)
   Genes: WP_044187849.1

2. Malate synthase, EC 2.3.3.9
   Acetyl-CoA + Glyoxylate + H2O → CoA + H+ + L-Malate  (cytosol)
   Genes: WP_044187851.1

3. Malic enzyme (NAD), EC 1.1.1.39
   L-Malate + NAD+ → CO2 + NADH + Pyruvate  (cytosol)
   Genes: WP_044188545.1

4. Inorganic diphosphatase, EC 3.6.1.1
   H2O + Diphosphate → H+ + 2 Phosphate  (cytosol)
   Genes: WP_044182939.1 or WP_044186465.1 or WP_044197068.1 or WP_083968525.1

5. Inorganic triphosphatase, EC 3.6.1.25
   H2O + Inorganic triphosphate → H+ + Phosphate + Diphosphate  (cytosol)
   Genes: WP_044186465.1 or WP_044197068.1

6. Phosphoenolpyruvate carboxylase, EC 4.1.1.31
   CO2 + H2O + Phosphoenolpyruvate → H+ + Oxaloacetate + Phosphate  (cytosol)
   Genes: WP_044199900.1

7. Phosphoenolpyruvate carboxykinase, EC 4.1.1.49
   ATP + Oxaloacetate → ADP + CO2 + Phosphoenolpyruvate  (cytosol)
   Genes: WP_044193112.1